Pyruvate metabolism in Kribbia dieselivorans NBRC 106261
Subsystem of EMBL GEMs Kribbia dieselivorans NBRC 106261, a genome-scale metabolic model of Kribbia dieselivorans NBRC 106261. It holds 11 reactions and 14 genes.
The model file names no subsystems; reactions are grouped by the subsystem or pathway that their identifiers have in BiGG, VMH, KEGG or MetaCyc, so a group may be only a fragment of its pathway.

reaction | equation | compartment | EC | gene rule | PMID
Acetate kinase | Acetate + ATP ⇌ Acetyl phosphate + ADP | cytosol | 2.7.2.15 | WP_068402137.1 | -
Phosphotransacetylase | Acetyl-CoA + Phosphate ⇌ Acetyl phosphate + Coenzyme A | cytosol | 2.3.1.8 | WP_068402135.1 | -
Acetyl-CoA synthetase | Acetate + ATP + Coenzyme A → Acetyl-CoA + AMP + Diphosphate | cytosol | 6.2.1.1 | WP_068395992.1 or WP_068402975.1 or WP_083542170.1 | -
Succinyl-CoA:acetate CoA transferase | Acetate + Succinyl-CoA ⇌ Acetyl-CoA + Succinate | cytosol | 2.8.3.18 | WP_068400442.1 | -
Aldose reductase (acetol) | Acetol + H+ + Nicotinamide adenine dinucleotide phosphate - reduced → (S)-Propane-1,2-diol + Nicotinamide adenine dinucleotide phosphate | cytosol | - | - | -
D-Lactaldehyde NAD+ oxidoreductase (glutathione-formylating) | Reduced glutathione + D-Lactaldehyde + Nicotinamide adenine dinucleotide ⇌ H+ + (R)-S-Lactoylglutathione + Nicotinamide adenine dinucleotide - reduced | cytosol | - | WP_068396682.1 | -
L LACD | L-Lactate + 2 Ferricytochrome c → Pyruvate + 2 Ferrocytochrome c C42H53FeN8O6S2 | cytosol | - | WP_068398870.1 | -
Pyruvate synthase | Coenzyme A + 2 Flavodoxin semi oxidized + Pyruvate → Acetyl-CoA + CO2 + 2 Flavodoxin reduced + H+ | cytosol | - | WP_068396863.1 | -
Pyruvate decarboxylase | H+ + Pyruvate → Acetaldehyde + CO2 | cytosol | 4.1.1.1 | WP_068399627.1 | -
Alcohol dehydrogenase  reverse rxn  acetaldehyde   ethanol | Acetaldehyde + H+ + Nicotinamide adenine dinucleotide - reduced → Ethanol + Nicotinamide adenine dinucleotide | cytosol | 1.1.1.71 | WP_068395714.1 or WP_068402032.1 or WP_068403150.1 | -
Alcohol dehydrogenase (ethanol) | Ethanol + Nicotinamide adenine dinucleotide ⇌ Acetaldehyde + H+ + Nicotinamide adenine dinucleotide - reduced | cytosol | 1.1.1.71 | WP_068395714.1 or WP_068396682.1 or WP_068396690.1 or WP_068399627.1 or WP_068402032.1 or WP_068403150.1 | -

Genes: WP_068402137.1, WP_068395992.1, WP_068402975.1, WP_083542170.1, WP_068395714.1, WP_068402032.1, WP_068403150.1, WP_068396682.1, WP_068396690.1, WP_068399627.1, WP_068398870.1, WP_068396863.1, WP_068402135.1, WP_068400442.1